Organism: Solanum tuberosum
Source: MapMan bin assignment (Mercator4 v7, UniTato)

Genes assigned to this bin (17):
Soltu.DM.S000720, Soltu.DM.11G018220, Soltu.DM.04G037680, Soltu.DM.11G018460, Soltu.DM.08G004830, Soltu.DM.11G018350, Soltu.DM.11G017610, Soltu.DM.08G029670, Soltu.DM.11G018500, Soltu.DM.11G018270, Soltu.DM.08G005330, Soltu.DM.11G018420, Soltu.DM.11G018230, Soltu.DM.08G029680, Soltu.DM.01G051840, Soltu.DM.11G018430, Soltu.DM.11G018440

MapMan bin: RNA biosynthesis > DNA-binding transcriptional regulation > undefined DNA-binding domain > NIN family > NLP transcription factor
Identifier: 14.5.10.9.2
Parent bin: RNA biosynthesis > DNA-binding transcriptional regulation > undefined DNA-binding domain > NIN family
